cardiolipin biosynthesis II

Organism: Capsella grandiflora
Source: CgrandifloraCyc enzyme list, placed on PMN pathways by enzyme name (computationally predicted pathway/genome database)

Reactions in order:
1. a CDP-diacylglycerol + sn-glycerol 3-phosphate => CMP + a phosphatidylglycerophosphate + H+ (EC 2.7.8.5; PHOSPHAGLYPSYN-RXN)
   enzyme: phosphatidylglycerophosphate synthase, encoded by Cagra.1742s0016, Cagra.0716s0044
2. a phosphatidylglycerophosphate + H2O => a phosphatidylglycerol + phosphate (EC 3.1.3.27; PGPPHOSPHA-RXN)
   enzyme: phosphatidylglycerophosphatase, encoded by Cagra.21079s0005
3. a CDP-diacylglycerol + a phosphatidylglycerol => a cardiolipin + CMP + H+ (EC 2.7.8.41; RXN-8141)
   enzyme: cardiolipin synthase, encoded by Cagra.5070s0001

Genes (4): Cagra.1742s0016, Cagra.0716s0044, Cagra.21079s0005, Cagra.5070s0001

Identifier: PWY-5269
Pathway class: Cardiolipin Biosynthesis
Linked pathways: a CDP-diacylglycerol -> CDP-diacylglycerol biosynthesis I
Evidence in the reference record: computational

Summary (from the reference record of this pathway):
a cardiolipin is an anionic membrane phospholipid. Along with phosphatidylglycerol, the anionic lipids are important for the biogenesis and function of membranes. Cardiolipin is present in the plasma membrane of bacteria and in the mitochondrial membrane in eukaryotes. A main difference exists between bacterial and eukaryotic cardiolipin biosynthesis; In bacteria cardiolipin is formed by the condensation of two molecules of a phosphatidylglycerol, while in eukaryotes it is formed from one molecule of a CDP-diacylglycerol and one molecule of a phosphatidylglycerol. In all eukaryotes, cardiolipin biosynthesis occurs in the inner mitochondrial membrane [PMID 15811335]. In mung bean mitochondria, the phosphatidylglycerolphosphate phosphatase activity is much higher than the phosphatidylglycerolphosphate synthase activity, resulting in a quick turn over of phosphatidylglycerolphosphate to phosphatidylglycerol [PMID 12232283]. In fact, phosphatidylglycerolphosphate is not detected in mitochondrial membranes of mung beans. It is noteworthy that, in addition to being synthesized in mitochondria, phosphatidylglycerol may also be imported from the endoplasmic reticulum to serve as the cardiolipin precursor [PMID 12609031]. The reaction catalyzed by phosphatidylglycerolphosphate synthase is the rate-limiting step of cardiolipin biosynthesis.
